Organism: Parabacteroides gordonii MS-1 = DSM 23371. Proteins placed by automatic annotation (unreviewed entries).

Sub-pathway: protein N(6)-(lipoyl)lysine from octanoyl-[acyl-carrier-protein]
Step 1 of 2: lipoyl(octanoyl) transferase (EC 2.3.1.181). Genes: lipB (HMPREF1536_04914, A0A0F5ITG0)
  octanoyl-[ACP] + L-lysyl-[protein] = N(6)-octanoyl-L-lysyl-[protein] + holo-[ACP] + H(+) [RHEA:17665]
Step 2 of 2: lipoyl synthase (EC 2.8.1.8). Genes: lipA (HMPREF1536_02991, A0A0F5JDF5)
  [[Fe-S] cluster scaffold protein carrying a second [4Fe-4S](2+) cluster] + N(6)-octanoyl-L-lysyl-[protein] + 2 oxidized [2Fe-2S]-[ferredoxin] + 2 S-adenosyl-L-methionine + 4 H(+) = [[Fe-S] cluster scaffold protein] + N(6)-[(R)-dihydrolipoyl]-L-lysyl-[protein] + 4 Fe(3+) + 2 hydrogen sulfide + 2 5'-deoxyadenosine + 2 L-methionine + 2 reduced [2Fe-2S]-[ferredoxin] [RHEA:16585]

Pathway: protein lipoylation via endogenous pathway (protein modification) in Parabacteroides gordonii MS-1 = DSM 23371.
